# Other glycan degradation - Humibacter ginsenosidimutans
KEGG pathway huw00511
Organism: Humibacter ginsenosidimutans (Prokaryotes > Bacteria > Actinomycetota > Humibacter)
Genes are placed on KEGG's reference pathway by orthology. The organism may not use every step.
Only part of this genome's gene assignments is listed here.
Class: Metabolism > Glycan biosynthesis and metabolism

Genes:
* FPZ11_06890: glycoside hydrolase family 2 [K01190; EC 3.2.1.23]
* FPZ11_08825: alpha-mannosidase [K01191; EC 3.2.1.24]
* FPZ11_10360: glycoside hydrolase family 2 protein [K01192; EC 3.2.1.25]
* FPZ11_10240: alpha-L-fucosidase [K01206; EC 3.2.1.51]
* FPZ11_11755: alpha-L-fucosidase [K01206; EC 3.2.1.51]
* FPZ11_08780: beta-N-acetylhexosaminidase [K12373; EC 3.2.1.52]
* FPZ11_11610: family 20 glycosylhydrolase [K12373; EC 3.2.1.52]
* FPZ11_15510: family 20 glycosylhydrolase [K12373; EC 3.2.1.52]
* FPZ11_16865: beta-N-acetylhexosaminidase [K12373; EC 3.2.1.52]
